Organism: Homo sapiens

Components:
SACK1G (Scaffolding CK1 anchoring protein G, UniProt A6ND36)
KIF1B (Kinesin-like protein KIF1B, UniProt O60333)
HDAC4 (Histone deacetylase 4, UniProt P56524)
EML3 (Echinoderm microtubule-associated protein-like 3, UniProt Q32P44)
RASSF8 (Ras association domain-containing protein 8, UniProt Q8NHQ8)
PARD3 (Partitioning defective 3 homolog, UniProt Q8TEW0)
HDAC7 (Histone deacetylase 7, UniProt Q8WUI4)

hu.MAP: huMAP3_00531.1
Evidence: machine learning method evidence used in automatic assertion (ECO:0008004)

Complex: Predicted complex EML3-HDAC4-HDAC7-KIF1B and others
Complex Portal accession: CPX-11176